Organism: [Clostridium] polysaccharolyticum. Proteins placed by automatic annotation (unreviewed entries).

Sub-pathway: N(1)-(5-phospho-D-ribosyl)glycinamide from 5-phospho-alpha-D-ribose 1-diphosphate
Step 1 of 2: amidophosphoribosyltransferase (EC 2.4.2.14). Genes: purF (SAMN04487772_10419, A0A1H9ZN55)
  5-phospho-beta-D-ribosylamine + L-glutamate + diphosphate = 5-phospho-alpha-D-ribose 1-diphosphate + L-glutamine + H2O [RHEA:14905]
Step 2 of 2: phosphoribosylamine--glycine ligase (EC 6.3.4.13). Genes: purD (SAMN04487772_13132, A0A1I0FGN8)
  5-phospho-beta-D-ribosylamine + glycine + ATP = N(1)-(5-phospho-beta-D-ribosyl)glycinamide + ADP + phosphate + H(+) [RHEA:17453]

Sub-pathway: N(2)-formyl-N(1)-(5-phospho-D-ribosyl)glycinamide from N(1)-(5-phospho-D-ribosyl)glycinamide (10-formyl THF route)
Step 1 of 1: phosphoribosylglycinamide formyltransferase 1 (EC 2.1.2.2). Genes: purN (SAMN04487772_13131, A0A1I0FG33)
  N(1)-(5-phospho-beta-D-ribosyl)glycinamide + (6R)-10-formyltetrahydrofolate = N(2)-formyl-N(1)-(5-phospho-beta-D-ribosyl)glycinamide + (6S)-5,6,7,8-tetrahydrofolate + H(+) [RHEA:15053]

Sub-pathway: 5-amino-1-(5-phospho-D-ribosyl)imidazole from N(2)-formyl-N(1)-(5-phospho-D-ribosyl)glycinamide
Step 2 of 2: phosphoribosylformylglycinamidine cyclo-ligase (EC 6.3.3.1). Genes: purM (SAMN04487772_13130, A0A1I0FGQ4)
  2-formamido-N(1)-(5-O-phospho-beta-D-ribosyl)acetamidine + ATP = 5-amino-1-(5-phospho-beta-D-ribosyl)imidazole + ADP + phosphate + H(+) [RHEA:23032]

Sub-pathway: 5-amino-1-(5-phospho-D-ribosyl)imidazole-4-carboxylate from 5-amino-1-(5-phospho-D-ribosyl)imidazole (N5-CAIR route)
Step 2 of 2: 5-(carboxyamino)imidazole ribonucleotide mutase (EC 5.4.99.18). Genes: purE (SAMN04487772_13127, A0A1I0FG61)
  5-carboxyamino-1-(5-phospho-D-ribosyl)imidazole + H(+) = 5-amino-1-(5-phospho-D-ribosyl)imidazole-4-carboxylate [RHEA:13193]

Sub-pathway: 5-amino-1-(5-phospho-D-ribosyl)imidazole-4-carboxamide from 5-amino-1-(5-phospho-D-ribosyl)imidazole-4-carboxylate
Step 1 of 2: phosphoribosylaminoimidazolesuccinocarboxamide synthase (EC 6.3.2.6). Genes: purC (SAMN04487772_10418, A0A1H9ZN46)
  5-amino-1-(5-phospho-D-ribosyl)imidazole-4-carboxylate + L-aspartate + ATP = (2S)-2-[5-amino-1-(5-phospho-beta-D-ribosyl)imidazole-4-carboxamido]succinate + ADP + phosphate + 2 H(+) [RHEA:22628]
Step 2 of 2: adenylosuccinate lyase (EC 4.3.2.2). Genes: SAMN04487772_10420 (A0A1H9ZN75)
  (2S)-2-[5-amino-1-(5-phospho-beta-D-ribosyl)imidazole-4-carboxamido]succinate = 5-amino-1-(5-phospho-beta-D-ribosyl)imidazole-4-carboxamide + fumarate [RHEA:23920]
  N(6)-(1,2-dicarboxyethyl)-AMP = fumarate + AMP [RHEA:16853]

Pathway: IMP biosynthesis via de novo pathway (purine metabolism) in [Clostridium] polysaccharolyticum.
